Degradation of flavonoids - Pelagovum pacificum
KEGG pathway ppaf00946
Organism: Pelagovum pacificum (Prokaryotes > Bacteria > Alphaproteobacteria > Pelagovum)
The steps and any description are KEGG's general ones. This genome's genes are matched to them by orthology.
Class: Metabolism > Biosynthesis of other secondary metabolites

Reactions
- Daidzin => Daidzein. Daidzin + H2O <=> Daidzein + beta-D-Glucose (R13051, EC 3.2.1.21). Catalysed by beta-glucosidase: I8N54_00270; beta-glucosidase: I8N54_09880.
- Genistin => Genistein. Genistin + H2O <=> Genistein + beta-D-Glucose (R13052, EC 3.2.1.21). Catalysed by beta-glucosidase: I8N54_00270; beta-glucosidase: I8N54_09880.
- Isoquercitrin => Quercetin. Isoquercitrin + H2O <=> Quercetin + beta-D-Glucose (R13065, EC 3.2.1.21). Catalysed by beta-glucosidase: I8N54_00270; beta-glucosidase: I8N54_09880.
- Naringenin 7-O-beta-D-glucoside => Naringenin. Naringenin 7-O-beta-D-glucoside + H2O <=> Naringenin + beta-D-Glucose (R13081, EC 3.2.1.21). Catalysed by beta-glucosidase: I8N54_00270; beta-glucosidase: I8N54_09880.
